Rheumatoid arthritis - Crocuta crocuta (spotted hyena)
KEGG pathway ccru05323
Organism: Crocuta crocuta (spotted hyena) (Eukaryotes > Animals > Mammals > Carnivora)
Projected from a reference pathway through KEGG orthologs, so not all of it need apply to this organism.
Only part of this genome's gene assignments is listed here.
Class: Human Diseases > Immune disease

Rheumatoid arthritis (RA) is a chronic autoimmune joint disease where persistent inflammation affects bone remodeling leading to progressive bone destruction. In RA, abnormal activation of the immune system elevates pro-inflammatory cytokines and chemokines levels, which can promote synovial angiogenesis and leukocyte infiltration. The synovium forms a hyperplastic pannus with infiltrated macrophage-like and fibroblast-like synoviocytes and invades joints by secreting proteinases and inducing osteoclast differentiation.

Interactions and regulation (reference wiring, genes placed by orthology)
- Key: -> activation, -| inhibition, => induced expression, =| repressed expression, --- binding, -+- dissociation, ..> indirect effect, -/- lost interaction, ... state change.
- CD86 -> CD28; CTLA4
- ANGPT1 --- TEK
- ITGAL/ITGB2 --- ICAM1
- 144237253 [TLR2] -> JUN/FOS (indirect effect)

Genes
- 144219504: procathepsin L-like isoform X1 [K01365; EC 3.4.22.15]
- CTSK (144238761): cathepsin K [K01371; EC 3.4.22.38]
- MMP1 (144236087): matrix metalloproteinase-1 (interstitial collagenase) [K01388; EC 3.4.24.7]
- 144236288: matrix metalloproteinase-1 (interstitial collagenase) [K01388; EC 3.4.24.7]
- 144236277: matrix metalloproteinase-3 (stromelysin 1, progelatinase) [K01394; EC 3.4.24.17]
- ATP6V1H (144232244): V-type H+-transporting ATPase subunit H [K02144]
- ATP6V1A (144238074): V-type H+-transporting ATPase subunit A [K02145; EC 7.1.2.2]
- ATP6V0D1 (144224546): V-type H+-transporting ATPase subunit d [K02146]
- ATP6V0D2 (144237589): V-type H+-transporting ATPase subunit d [K02146]
- ATP6V1B1 (144233337): V-type H+-transporting ATPase subunit B [K02147]
- ATP6V1B2 (144239067): V-type H+-transporting ATPase subunit B [K02147]
- ATP6V1C1 (144218352): V-type H+-transporting ATPase subunit C [K02148]
- ATP6V1C2 (144220741): V-type H+-transporting ATPase subunit C [K02148]
- ATP6V1D (144234028): V-type H+-transporting ATPase subunit D [K02149]
- ATP6V1E2 (144219320): V-type H+-transporting ATPase subunit E [K02150]
- ATP6V1E1 (144227559): V-type H+-transporting ATPase subunit E [K02150]
- ATP6V1F (144237069): V-type H+-transporting ATPase subunit F [K02151]
- ATP6V1G2 (144228963): V-type H+-transporting ATPase subunit G [K02152]
- ATP6V1G1 (144236268): V-type H+-transporting ATPase subunit G [K02152]
- ATP6V1G3 (144240735): V-type H+-transporting ATPase subunit G [K02152]
- ATP6V0E1 (144225986): V-type H+-transporting ATPase subunit e [K02153]
- ATP6V0E2 (144243014): V-type H+-transporting ATPase subunit e [K02153]
- ATP6V0A2 (144218149): V-type H+-transporting ATPase subunit a [K02154]
- TCIRG1 (144233568): V-type H+-transporting ATPase subunit a [K02154]
- ATP6V0A1 (144243955): V-type H+-transporting ATPase subunit a [K02154]
- ATP6V0A4 (144245749): V-type H+-transporting ATPase subunit a [K02154]
- ATP6V0C (144230338): V-type H+-transporting ATPase 16kDa proteolipid subunit [K02155]
- TNF (144228961): tumor necrosis factor superfamily, member 2 [K03156]
- ATP6V0B (144221544): V-type H+-transporting ATPase 21kDa proteolipid subunit [K03661]
- FOS (144220477): proto-oncogene protein c-fos [K04379]
- JUN (144234782): transcription factor AP-1 [K04448]
- IL1B (144239426): interleukin 1 beta [K04519]
- IFNG (144240817): interferon gamma [K04687]
- FLT1 (144216123): FMS-like tyrosine kinase 1 [K05096; EC 2.7.10.1]
- TEK (144233270): endothelial-specific receptor tyrosine kinase [K05121; EC 2.7.10.1]
- IL6 (144226285): interleukin 6 [K05405]
- 144219642: C-C motif chemokine 3-like [K05408]
- CD86 (144234317): CD86 antigen [K05413]
- IL11 (144225691): interleukin 11 [K05417]
- CSF2 (144235365): granulocyte-macrophage colony-stimulating factor [K05427]
- IL15 (144224806): interleukin 15 [K05433]
- CSF1 (144232767): macrophage colony-stimulating factor 1 [K05453]
- ANGPT1 (144218353): angiopoietin 1 [K05465]
- TNFSF11 (144232824): tumor necrosis factor ligand superfamily member 11 [K05473]
- TNFSF13 (144217172): tumor necrosis factor ligand superfamily member 13 [K05475]
- TNFSF13B (144223212): tumor necrosis factor ligand superfamily member 13B [K05476]
- IL18 (144245143): interleukin 18 [K05482]
- IL17A (144222374): interleukin 17A [K05489]
- 144220873: C-X-C motif chemokine 5/6 [K05506]
- ITGAL (144228530): integrin alpha L [K05718]
- ITGB2 (144224440): integrin beta 2 [K06464]
- CD28 (144217872): CD28 antigen [K06470]
- ICAM1 (144234600): intercellular adhesion molecule 1 [K06490]
- CTLA4 (144217850): cytotoxic T-lymphocyte-associated protein 4 [K06538]
- 144221930: immunoglobulin heavy chain [K06856]
- CXCL8 (144220146): interleukin 8 [K10030]
- CXCL12 (144244888): C-X-C motif chemokine 12 [K10031]
- 144237253: toll-like receptor 2 [K10159]
- CCL5 (144219659): C-C motif chemokine 5 [K12499]
- TGFB1 (144239726): transforming growth factor beta-1 [K13375]
- TGFB2 (144227769): transforming growth factor beta-2 [K13376]
- TGFB3 (144220503): transforming growth factor beta-3 [K13377]
- ACP5 (144234673): tartrate-resistant acid phosphatase type 5 [K14379; EC 3.1.3.2]
- 144219592: C-C motif chemokine 2 [K14624]
- CCL20 (144229308): C-C motif chemokine 20 [K14625]
